Organism: Xenopus tropicalis

Inferred computationally, by protein orthology, from the curated human pathway; names of forms and residue numbers follow that pathway's proteins.

Steps in order:

(1) 27-hydroxycholesterol is 7alpha-hydroxylated
Equation: 27HCHOL [endoplasmic reticulum membrane] + H+ [cytosol] + O2 [cytosol] + NADPH [cytosol] => H2O [cytosol] + 7alpha,26-dihydroxycholesterol [endoplasmic reticulum membrane] + NADP+ [cytosol]
Catalysed by: Cytochrome P450 (CYP7B1 based) [endoplasmic reticulum membrane], oxysterol 7-alpha-hydroxylase activity
Where:
  27HCHOL = 26-hydroxycholesterol
  Cytochrome P450 (CYP7B1 based) = any of CYP7B1, CYP7A1
PMID: 9802883, 10588945
Follows, from another pathway: FXR binds bile acids
Followed by: step 2

(2) Cholest-5-ene-3beta,7alpha,27-triol + NAD+ => 4-cholesten-7alpha,27-diol-3-one +NADH + H+
Equation: 7alpha,26-dihydroxycholesterol [endoplasmic reticulum membrane] + NAD [cytosol] => 4CHOL7a,27DONE [endoplasmic reticulum membrane] + H+ [cytosol] + NADH [cytosol]
Catalysed by: HSD3B7 [endoplasmic reticulum membrane], 3-beta-hydroxy-Delta5-steroid dehydrogenase (NAD+) activity (EC 1.1.1.145)
Where:
  4CHOL7a,27DONE = 7alpha,26-dihydroxycholest-4-en-3-one
PMID: 12679481, 11067870
Followed by: step 3, step 5

(3) CYP8B1 12-hydroxylates 4CHOL7a,27DONE
Equation: 4CHOL7a,27DONE [endoplasmic reticulum membrane] + H+ [cytosol] + O2 [cytosol] + NADPH [cytosol] => H2O [cytosol] + 4CHOL7a,12a,27TONE [endoplasmic reticulum membrane] + NADP+ [cytosol]
Catalysed by: A0A803JLB1 [endoplasmic reticulum membrane], sterol 12-alpha-hydroxylase activity (EC 1.14.14.139)
Where:
  4CHOL7a,12a,27TONE = 7alpha,12alpha,26-trihydroxycholest-4-en-3-one
PMID: 10051404, 1400444
Followed by: step 4

(4) 4-cholesten-7alpha,12alpha,27-triol-3-one is reduced to 5beta-cholestan-7alpha,12alpha,27-triol-3-one
Equation: 4CHOL7a,12a,27TONE [endoplasmic reticulum membrane] + H+ [cytosol] + NADPH [cytosol] => 5beta-cholestan-7alpha,12alpha,27-triol-3-one [cytosol] + NADP+ [cytosol]
Catalysed by: AKR1D1 [cytosol], alcohol dehydrogenase (NADP+) activity (EC 1.1.1.2)
Where:
  5beta-cholestan-7alpha,12alpha,27-triol-3-one = 7alpha,12alpha,26-trihydroxy-5beta-cholestan-3-one
PMID: 7508385, 12543708

(5) 4-cholesten-7alpha,27-diol-3-one is reduced to 5beta-cholestan-7alpha,27-diol-3-one
Equation: 4CHOL7a,27DONE [endoplasmic reticulum membrane] + H+ [cytosol] + NADPH [cytosol] => 5beta-cholestan-7alpha,27-diol-3-one [cytosol] + NADP+ [cytosol]
Catalysed by: AKR1D1 [cytosol], alcohol dehydrogenase (NADP+) activity (EC 1.1.1.2)
Where:
  5beta-cholestan-7alpha,27-diol-3-one = 7alpha,26-dihydroxy-5beta-cholestan-3-one
PMID: 7508385, 12543708

Members (5): A0A803JLB1, akr1d1, cyp7a1, cyp7b1, hsd3b7

Pathway: Synthesis of bile acids and bile salts via 27-hydroxycholesterol
Reactome R-XTR-193807; GO: bile acid biosynthetic process (GO:0006699)

Parent pathway: Synthesis of bile acids and bile salts

PMID: 8078928, 10428977, 12543708, 11969205